TRNA-queuosine biosynthesis in Citrobacter telavivensis

Class: tRNA modification. Proteins placed by automatic annotation (unreviewed entries).

Member: preQ1 synthase (EC 1.7.1.13). Genes: queF (GBB84_03375, A0A6L5E5U0)
  7-aminomethyl-7-carbaguanine + 2 NADP(+) = 7-cyano-7-carbaguanine + 2 NADPH + 3 H(+) [RHEA:13409]
Member: tRNA-guanosine(34) preQ1 transglycosylase (EC 2.4.2.29). Genes: tgt (GBB84_10220, A0A6L5E9C4)
  7-aminomethyl-7-carbaguanine + guanosine(34) in tRNA = 7-aminomethyl-7-carbaguanosine(34) in tRNA + guanine [RHEA:24104]
Member: S-adenosylmethionine:tRNA ribosyltransferase-isomerase (EC 2.4.99.17). Genes: queA (GBB84_10225, A0A6L5E784)
  7-aminomethyl-7-carbaguanosine(34) in tRNA + S-adenosyl-L-methionine = epoxyqueuosine(34) in tRNA + adenine + L-methionine + 2 H(+) [RHEA:32155]
Member: epoxyqueuosine reductase (EC 1.17.99.6). Genes: queG (GBB84_17520, A0A6L5EDX0)
  epoxyqueuosine(34) in tRNA + AH2 = queuosine(34) in tRNA + A + H2O [RHEA:32159]
